L-valine biosynthesis in Bacillus fungorum

Class: Amino-acid biosynthesis. Proteins placed by automatic annotation (unreviewed entries).

Sub-pathway: L-valine from pyruvate
Step 1 of 4: acetolactate synthase (EC 2.2.1.6). Genes: ilvB (CO726_18365, A0A2G6QAK6), ilvN (CO726_18360, A0A2G6QAW8), CO726_07025 (A0A2G6QFZ1), ilvB (CO726_07020, A0A2G6QFZ3)
  2 pyruvate + H(+) = (2S)-2-acetolactate + CO2 [RHEA:25249]
Step 2 of 4: ketol-acid reductoisomerase (NADP(+)) (EC 1.1.1.86); ketol-acid reductoisomerase [NAD(P)(+)] (EC 1.1.1.383). Genes: ilvC (CO726_18355, A0A2G6QBX7), ilvC (CO726_07030, A0A2G6QFZ7)
  (2R)-2,3-dihydroxy-3-methylbutanoate + NADP(+) = (2S)-2-acetolactate + NADPH + H(+) [RHEA:22068]
  (2R,3R)-2,3-dihydroxy-3-methylpentanoate + NADP(+) = (S)-2-ethyl-2-hydroxy-3-oxobutanoate + NADPH + H(+) [RHEA:13493]
Step 3 of 4: dihydroxy-acid dehydratase (EC 4.2.1.9). Genes: ilvD (CO726_18350, A0A2G6QBT2)
  (2R)-2,3-dihydroxy-3-methylbutanoate = 3-methyl-2-oxobutanoate + H2O [RHEA:24809]
  (2R,3R)-2,3-dihydroxy-3-methylpentanoate = (S)-3-methyl-2-oxopentanoate + H2O [RHEA:27694]
Step 4 of 4: branched-chain-amino-acid transaminase (EC 2.6.1.42). Genes: ilvE (CO726_07015, A0A2G6QG91)
  L-isoleucine + 2-oxoglutarate = (S)-3-methyl-2-oxopentanoate + L-glutamate [RHEA:24801]
  L-leucine + 2-oxoglutarate = 4-methyl-2-oxopentanoate + L-glutamate [RHEA:18321]
  L-valine + 2-oxoglutarate = 3-methyl-2-oxobutanoate + L-glutamate [RHEA:24813]
Step 4 of 4: branched-chain-amino-acid transaminase (EC 2.6.1.42). Genes: ilvE (CO726_18370, A0A2G6QAK4)
  L-isoleucine + 2-oxoglutarate = (S)-3-methyl-2-oxopentanoate + L-glutamate [RHEA:24801]
  L-valine + 2-oxoglutarate = 3-methyl-2-oxobutanoate + L-glutamate [RHEA:24813]
  L-leucine + 2-oxoglutarate = 4-methyl-2-oxopentanoate + L-glutamate [RHEA:18321]
